Translation factors in Dolichospermum flos-aquae CCAP 1403 13F

Genome GCF_012516395.1 (Cyanobacteriota); 12 of 21 orthologous groups present.

- SUI1, Translation initiation factor 1 (eIF-1/SUI1) (COG0023): HGD76_RS22160 (WP_168498119.1, 116 aa)
- TufA, Translation elongation factor EF-Tu, a GTPase (COG0050): HGD76_RS03790 (WP_168695010.1, 409 aa)
- Pth, Peptidyl-tRNA hydrolase (COG0193; EC 3.1.1.29): HGD76_RS00170 (WP_168633589.1, 213 aa)
  an N-acyl-L-alpha-aminoacyl-tRNA + H2O = an N-acyl-L-amino acid + a tRNA + H(+)
- PrfA, Protein chain release factor RF1 (COG0216): HGD76_RS06485 (WP_168695293.1, 366 aa)
- Efp, Translation elongation factor P (EF-P)/translation initiation factor 5A (eIF-5A) (COG0231): HGD76_RS15495 (WP_015083621.1, 185 aa)
- Tsf, Translation elongation factor EF-Ts (COG0264): HGD76_RS03085 (WP_168694930.1, 314 aa)
- InfC, Translation initiation factor IF-3 (COG0290): HGD76_RS22015 (WP_015083285.1, 177 aa)
- FusA, Translation elongation factor EF-G, a GTPase (COG0480): HGD76_RS03795 (WP_148763567.1, 692 aa)
- InfB, Translation initiation factor IF-2, a GTPase (COG0532): HGD76_RS14320 (WP_168697448.1, 1031 aa)
- PrfB, Protein chain release factor PrfB (COG1186): HGD76_RS03450 (WP_168694975.1, 370 aa), HGD76_RS13235 (WP_168696063.1, 137 aa)
- eRF1, Peptide chain release factor 1 (eRF1) (COG1503): HGD76_RS23075 (WP_168697149.1, 388 aa)
- PrfC, Peptide chain release factor RF-3 (COG4108): HGD76_RS04535 (WP_168653071.1, 542 aa)
Not found in this genome: InfA (COG0361), SUI2 (COG1093), GCD2 (COG1184), GCD7 (COG1601), TIF6 (COG1976), EFB1 (COG2092), SelB (COG3276), TEF1 (COG5256), GCD11 (COG5257)
